Cofactor and Prosthetic Group Biosynthesis in Halomonas aestuarii Hb3
Subsystem of EMBL GEMs Halomonas aestuarii Hb3, a genome-scale metabolic model of Halomonas aestuarii Hb3. It holds 138 reactions and 126 genes.
The model file names no subsystems; reactions are grouped by the subsystem or pathway that their identifiers have in BiGG, VMH, KEGG or MetaCyc, so a group may be only a fragment of its pathway.

- 4-amino-4-deoxychorismate → 4-Aminobenzoate + H+ + Pyruvate in the cytosol. 4-aminobenzoate synthase (EC 4.1.3.38), encoded by WP_071941742.1 or WP_071941743.1.
- Glyceraldehyde 3-phosphate + H+ + Pyruvate → CO2 + 1-deoxy-D-xylulose 5-phosphate in the cytosol. 1-deoxy-D-xylulose 5-phosphate synthase (EC 2.2.1.7), encoded by WP_071943479.1.
- 1-deoxy-D-xylulose 5-phosphate + H+ + NADPH → 2-C-methyl-D-erythritol 4-phosphate + NADP+ in the cytosol. 1-deoxy-D-xylulose reductoisomerase (EC 1.1.1.267), encoded by WP_071946809.1.
- 2-C-methyl-D-erythritol 4-phosphate + CTP + H+ → 4-(cytidine 5'-diphospho)-2-C-methyl-D-erythritol + Diphosphate in the cytosol. 2-C-methyl-D-erythritol 4-phosphate cytidylyltransferase (EC 2.7.7.60), encoded by WP_071942138.1.
- 4-(cytidine 5'-diphospho)-2-C-methyl-D-erythritol + ATP → 2-phospho-4-(cytidine 5'-diphospho)-2-C-methyl-D-erythritol + ADP + H+ in the cytosol. 4-(cytidine 5'-diphospho)-2-C-methyl-D-erythritol kinase (EC 2.7.1.148), encoded by WP_071941866.1.
- 2-phospho-4-(cytidine 5'-diphospho)-2-C-methyl-D-erythritol → 2-C-methyl-D-erythritol 2,4-cyclodiphosphate + CMP in the cytosol. 2-C-methyl-D-erythritol 2,4-cyclodiphosphate synthase (EC 4.6.1.12), encoded by WP_071946621.1.
- 1-deoxy-D-xylulose 5-phosphate + NAD+ + O-Phospho-4-hydroxy-L-threonine → CO2 + H+ + 2 H2O + NADH + Pyridoxine 5'-phosphate + Phosphate in the cytosol. Pyridoxine 5'-phosphate synthase, encoded by WP_071941688.1 and WP_086830738.1.
- O2 + Pyridoxine 5'-phosphate → Hydrogen peroxide + Pyridoxal 5'-phosphate in the cytosol. Pyridoxine 5'-phosphate oxidase (EC 1.4.3.5), encoded by WP_071942034.1 or WP_071946152.1.
- D-Alanine + Pyridoxal 5'-phosphate → Pyridoxamine 5'-phosphate + Pyruvate in the cytosol. D-alanine transaminase, encoded by WP_071942120.1 or WP_071942256.1 or (WP_071942120.1 and WP_071942256.1).
- H2O + O2 + Pyridoxamine 5'-phosphate → Hydrogen peroxide + Ammonium + Pyridoxal 5'-phosphate in the cytosol. Pyridoxamine 5'-phosphate oxidase (EC 1.4.3.5), encoded by WP_071942034.1 or WP_071946152.1.
- L-Alanine + Pyridoxal 5'-phosphate → Pyridoxamine 5'-phosphate + Pyruvate in the cytosol. Alanine transaminase, encoded by WP_071942120.1 or WP_071942256.1 or (WP_071942120.1 and WP_071942256.1).
- H2O + Pyridoxal 5'-phosphate → Phosphate + Pyridoxal in the cytosol. Pyridoxal 5-phosphate phosphatase (EC 3.1.3.74), encoded by WP_071945133.1.
- ATP + Pyridoxal → ADP + H+ + Pyridoxal 5'-phosphate in the cytosol. Pyridoxal kinase (EC 2.7.1.35), no gene assigned.
- ATP + L-Cysteine + 1-deoxy-D-xylulose 5-phosphate + L-Tyrosine → 4-Methyl-5-(2-phosphoethyl)-thiazole + L-Alanine + AMP + CO2 + H+ + H2O + Diphosphate + 4-Hydroxy-benzyl alcohol in the cytosol. Thiazole phosphate synthesis, encoded by WP_071942095.1 or WP_086830670.1.
- 2-Methyl-4-amino-5-hydroxymethylpyrimidine diphosphate + 4-Methyl-5-(2-phosphoethyl)-thiazole + H+ → Diphosphate + Thiamin monophosphate in the cytosol. Thiamine-phosphate diphosphorylase (EC 2.5.1.3), encoded by WP_071943014.1.
- ATP + Thiamin monophosphate → ADP + Thiamine diphosphate in the cytosol. Thiamine-phosphate kinase (EC 2.7.4.16), encoded by WP_071941523.1 or WP_071942095.1.
- H2O + Thiamine diphosphate → H+ + Phosphate + Thiamin monophosphate in the cytosol. Thiamin pyrophosphatase (EC 3.6.1.15), encoded by WP_071945193.1.
- ATP + Dehydroglycine + 1-deoxy-D-xylulose 5-phosphate + H+ + IscS with bound sulfur + NADPH → 4-Methyl-5-(2-phosphoethyl)-thiazole + AMP + CO2 + 2 H2O + IscS sulfur acceptor protein + NADP+ + Diphosphate in the cytosol. Thiazole phosphate synthesis, no gene assigned.
- L-Cysteine + IscS sulfur acceptor protein → L-Alanine + IscS with bound sulfur in the cytosol. ISC Cysteine desulfuration, encoded by WP_071942486.1.
- IscS with bound sulfur + MoaD Protein with bound AMP + NADH → AMP + IscS sulfur acceptor protein + MoaD Protein with thiocarboxylate + NAD+ in the cytosol. MoaD sulfuration (nadh, assumed), no gene assigned.
- Cyclic pyranopterin monophosphate + Cu2+ + 2 MoaD Protein with thiocarboxylate → 5 H+ + 2 MoaD Protein with carboxylate + Molybdopterin in the cytosol. Molybdopterin synthase, no gene assigned.
- ATP + H+ + MoaD Protein with carboxylate → MoaD Protein with bound AMP + Diphosphate in the cytosol. Molybdopterin synthase sulfurylase, encoded by WP_071941859.1.
- ATP + H+ + Molybdopterin → Adenylated molybdopterin + Diphosphate in the cytosol. Molybdopterin adenylyltransferase (EC 2.7.7.75), encoded by WP_071943045.1.
- Molybdenum cofactor + Adenylated molybdopterin → AMP + Bis-molybdenum cofactor + Cu2+ in the cytosol. Bis-molybdenum cofactor synthase, encoded by WP_071945802.1.
- Bis-molybdenum cofactor + GTP + H+ → Bis-molybdopterin mono-guanine dinucleotide + Diphosphate in the cytosol. Bis-molybdopterin guanine dinucleotide synthase (single GDP), encoded by WP_071945798.1 or WP_071946140.1 or (WP_071945798.1 and WP_071945800.1).
- Bis-molybdopterin mono-guanine dinucleotide + GTP + H+ → Bis-molybdopterin guanine dinucleotide + Diphosphate in the cytosol. Bis-molybdopterin guanine dinucleotide synthase, encoded by WP_071945798.1 or WP_071946140.1 or (WP_071945798.1 and WP_071945800.1).
- 2 H+ + Molybdate + Adenylated molybdopterin → AMP + Cu2+ + H2O + Molybdenum cofactor in the cytosol. Molybdenum cofactor synthase, encoded by WP_071945802.1.
- 2-Demethylmenaquinone 8 + S-Adenosyl-L-methionine → S-Adenosyl-L-homocysteine + H+ + Menaquinone 8 in the cytosol. S-adenosylmethione:2-demethylmenaquinone methyltransferase, encoded by WP_071944230.1 or WP_083582019.1.
- L-Aspartate + Menaquinone 8 → H+ + Iminoaspartate + Menaquinol 8 in the cytosol. L-aspartate oxidase, encoded by WP_071941550.1.
- Dihydroxyacetone phosphate + Iminoaspartate → 2 H2O + Phosphate + Quinolinate in the cytosol. Quinolinate synthase (EC 2.5.1.72), encoded by WP_071946832.1.
- 2 H+ + 5-Phospho-alpha-D-ribose 1-diphosphate + Quinolinate → CO2 + Nicotinate D-ribonucleotide + Diphosphate in the cytosol. Nicotinate-nucleotide diphosphorylase (carboxylating) (EC 2.4.2.19), encoded by WP_071944548.1.
- 5-amino-1-(5-phospho-D-ribosyl)imidazole + H2O → 4-Amino-2-methyl-5-phosphomethylpyrimidine + 2 Formate + 4 H+ in the cytosol. 4-amino-2-methyl-5-phosphomethylpyrimidine synthetase, encoded by WP_071944945.1.
- 4-Amino-2-methyl-5-phosphomethylpyrimidine + ATP → 2-Methyl-4-amino-5-hydroxymethylpyrimidine diphosphate + ADP in the cytosol. Phosphomethylpyrimidine kinase (EC 2.7.4.7), encoded by WP_071943379.1 or WP_071943546.1.
- 2-Methyl-4-amino-5-hydroxymethylpyrimidine diphosphate + H2O → 4-Amino-2-methyl-5-phosphomethylpyrimidine + H+ + Phosphate in the cytosol. 2-Methyl-4-amino-5-hydroxymethylpyrimidine diphosphatase, encoded by WP_071945193.1.
- 5-amino-1-(5-phospho-D-ribosyl)imidazole + H2O + NAD+ → 4-Amino-2-methyl-5-phosphomethylpyrimidine + 2 Formate + 3 H+ + NADH in the cytosol. 4-amino-2-methyl-5-phosphomethylpyrimidine synthetase, encoded by WP_071944945.1.
- L-Aspartate + H+ → Beta-Alanine + CO2 in the cytosol. Aspartate 1-decarboxylase (EC 4.1.1.15), encoded by WP_071943672.1.
- Beta-Alanine + ATP + (R)-Pantoate → AMP + H+ + (R)-Pantothenate + Diphosphate in the cytosol. Pantothenate synthase (EC 6.3.2.1), encoded by WP_071943674.1.
- ATP + (R)-Pantothenate → D-4'-Phosphopantothenate + ADP + H+ in the cytosol. Pantothenate kinase (EC 2.7.1.33), encoded by WP_071943752.1.
- D-4'-Phosphopantothenate + CTP + L-Cysteine → N-((R)-4-Phosphopantothenoyl)-L-cysteine + CMP + H+ + Diphosphate in the cytosol. Phosphopantothenate-cysteine ligase (EC 6.3.2.5), encoded by WP_071944130.1.
- N-((R)-4-Phosphopantothenoyl)-L-cysteine + H+ → CO2 + Pantetheine 4'-phosphate in the cytosol. Phosphopantothenoylcysteine decarboxylase (EC 4.1.1.36), encoded by WP_071944130.1.
- ATP + H+ + Pantetheine 4'-phosphate → Dephospho-CoA + Diphosphate in the cytosol. Pantetheine-phosphate adenylyltransferase (EC 2.7.7.3), encoded by WP_071942731.1.
- ATP + Dephospho-CoA → ADP + CoA + H+ in the cytosol. Dephospho-CoA kinase (EC 2.7.1.24), encoded by WP_071941502.1.
- L-Aspartate + Ubiquinone-8 → H+ + Iminoaspartate + Ubiquinol-8 in the cytosol. L-aspartate oxidase, encoded by WP_071941550.1.
- L-Aspartate + Fumarate → H+ + Iminoaspartate + Succinate in the cytosol. L-aspartate oxidase (EC 1.5.99), encoded by WP_071941550.1.
- L-Aspartate + O2 → H+ + Hydrogen peroxide + Iminoaspartate in the cytosol. L-aspartate oxidase (EC 1.4.3.16), encoded by WP_071941550.1.
- L-Cysteine + Dethiobiotin → L-Alanine + Biotin + 2 H+ in the cytosol. Biotin synthase (ala-L producing), encoded by WP_071945512.1.
- Dethiobiotin + 2 Sulfur ⇌ Biotin + Hydrogen sulfide in the cytosol. Biotin synthase (EC 2.8.1.6), no gene assigned.
- S-Adenosyl-L-methionine + Dethiobiotin + Sulfur → Biotin + 5'-Deoxyadenosine + H+ + L-Methionine in the cytosol. Biotin synthase (EC 2.8.1.6), encoded by WP_071945512.1.
- 5'-Deoxyadenosine + H2O → 5'-deoxyribose + Adenine in the cytosol. 5'-deoxyadenosine nuclosidase, encoded by WP_071945942.1.
- ATP + Cobinamide + H+ ⇌ Adenosyl cobinamide + Inorganic triphosphate in the cytosol. Cobinamide adenyltransferase (EC 2.5.1.17), encoded by WP_071942019.1.
- ATP + Cob(I)alamin + H+ ⇌ Adenosylcobalamin + Inorganic triphosphate in the cytosol. Cob(I)alamin adenosyltransferase (EC 2.5.1.17), encoded by WP_071942019.1.
- ATP + Cobinamide + H2O → Adenosyl cobinamide + Phosphate + Diphosphate in the cytosol. Cobinamide adenyltransferase, encoded by WP_071942019.1.
- ATP + Cob(I)alamin + H2O → Adenosylcobalamin + Phosphate + Diphosphate in the cytosol. Cob(I)alamin adenosyltransferase (EC 2.5.1.17), encoded by WP_071942019.1.
- Chorismate → 4-Hydroxybenzoate + Pyruvate in the cytosol. Chorismate pyruvate lyase (EC 4.1.3.40), encoded by WP_083582219.1.
- 4-Hydroxybenzoate + All-trans-Octaprenyl diphosphate → 3-Octaprenyl-4-hydroxybenzoate + Diphosphate in the cytosol. Hydroxybenzoate octaprenyltransferase (EC 2.5.1.39), encoded by WP_071943303.1.
- 3-Octaprenyl-4-hydroxybenzoate + H+ → 2-Octaprenylphenol + CO2 in the cytosol. Octaprenyl-hydroxybenzoate decarboxylase (EC 4.1.1.98), encoded by WP_071944202.1.
- 2-Octaprenylphenol + 0.5 O2 → 2-Octaprenyl-6-hydroxyphenol in the cytosol. 2-Octaprenylphenol hydroxylase, encoded by WP_071944226.1.
- GTP + H2O → Cyclic pyranopterin monophosphate + Diphosphate in the cytosol. Cyclic pyranopterin monophosphate synthase (EC 4.1.99.18), no gene assigned.
- D-Ribulose 5-phosphate → 3,4-dihydroxy-2-butanone 4-phosphate + Formate + H+ in the cytosol. 3,4-Dihydroxy-2-butanone-4-phosphate synthase (EC 4.1.99.12), encoded by WP_071942098.1 or WP_071946854.1.
- 4-(1-D-Ribitylamino)-5-aminouracil + 3,4-dihydroxy-2-butanone 4-phosphate → 6,7-Dimethyl-8-(1-D-ribityl)lumazine + 2 H2O + Phosphate in the cytosol. Riboflavin synthase (EC 2.5.1.78), encoded by WP_071942097.1 or WP_071945771.1.
- 2 6,7-Dimethyl-8-(1-D-ribityl)lumazine → 4-(1-D-Ribitylamino)-5-aminouracil + Riboflavin in the cytosol. Riboflavin synthase (EC 2.5.1.9), no gene assigned.
- H+ + NADPH + Riboflavin → NADP+ + Reduced riboflavin in the cytosol. Flavin reductase (EC 1.5.1.41), encoded by WP_071944204.1.
- H+ + NADH + Riboflavin → NAD+ + Reduced riboflavin in the cytosol. Flavin reductase (NAD) (EC 1.5.1.41), encoded by WP_071944204.1.
- ATP + Riboflavin → ADP + FMN + H+ in the cytosol. Riboflavin kinase (EC 2.7.1.26), encoded by WP_071943980.1.
- ATP + FMN + H+ → FAD + Diphosphate in the cytosol. FMN adenylyltransferase (EC 2.7.7.2), encoded by WP_071943980.1.
- FMN + H+ + NADH → Reduced FMN + NAD+ in the cytosol. FMN reductase (EC 1.5.1.42), encoded by WP_071944204.1 or WP_071945307.1.
- FMN + H+ + NADPH → Reduced FMN + NADP+ in the cytosol. FMN reductase (EC 1.5.1.39), encoded by WP_071944204.1.
- ATP + Dihydropteroate + L-Glutamate → ADP + 7,8-Dihydrofolate + H+ + Phosphate in the cytosol. Dihydrofolate synthase (EC 6.3.2.17), encoded by WP_071945649.1.
- 7,8-Dihydrofolate + H+ + NADPH ⇌ NADP+ + 5,6,7,8-Tetrahydrofolate in the cytosol. Dihydrofolate reductase (EC 1.5.1.3), encoded by WP_071942064.1 or WP_071944206.1.
- H+ + 1-hydroxy-2-methyl-2-(E)-butenyl 4-diphosphate + NADH → Dimethylallyl diphosphate + H2O + NAD+ in the cytosol. 1-hydroxy-2-methyl-2-(E)-butenyl 4-diphosphate reductase (dmpp) (EC 1.17.1.2), encoded by WP_071941507.1.
- Dimethylallyl diphosphate + Isopentenyl diphosphate → Geranyl diphosphate + Diphosphate in the cytosol. Dimethylallyltranstransferase (EC 2.5.1.1), encoded by WP_071946765.1.
- Geranyl diphosphate + Isopentenyl diphosphate → Farnesyl diphosphate + Diphosphate in the cytosol. Geranyltranstransferase (EC 2.5.1.10), encoded by WP_071946765.1.
- Farnesyl diphosphate + H2O + Protoheme → Heme O + Diphosphate in the cytosol. Heme O synthase (EC 2.5.1.-), encoded by WP_086830836.1.
- Farnesyl diphosphate + 5 Isopentenyl diphosphate → All-trans-Octaprenyl diphosphate + 5 Diphosphate in the cytosol. Octaprenyl pyrophosphate synthase (EC 2.5.1.90), encoded by WP_071943967.1.
- 1,4-Dihydroxy-2-naphthoate + H+ + All-trans-Octaprenyl diphosphate → 2-Demethylmenaquinol 8 + CO2 + Diphosphate in the cytosol. 1,4-dihydroxy-2-naphthoate octaprenyltransferase (EC 2.5.1.74), encoded by WP_071946848.1.
- 2-Demethylmenaquinol 8 + S-Adenosyl-L-methionine → S-Adenosyl-L-homocysteine + H+ + Menaquinol 8 in the cytosol. S-adenosylmethione:2-demthylmenaquinole methyltransferase (menaquinone 8) (EC 2.1.1.163), encoded by WP_071944230.1.
- Farnesyl diphosphate + 8 Isopentenyl diphosphate → 8 Diphosphate + Undecaprenyl diphosphate in the cytosol. Undecaprenyl diphosphate synthase (EC 2.5.1, 2.5.1.31, 2.5.1.), encoded by WP_071946807.1.
- Isopentenyl diphosphate ⇌ Dimethylallyl diphosphate in the cytosol. Isopentenyl-diphosphate D-isomerase (EC 5.3.3.2), encoded by WP_071942460.1.
- D-Erythrose 4-phosphate + H2O + NAD+ ⇌ 4-Phospho-D-erythronate + 2 H+ + NADH in the cytosol. Erythrose 4-phosphate dehydrogenase (EC 1.2.1.72), encoded by WP_071942862.1 or WP_071945419.1.
- 4-Phospho-D-erythronate + NAD+ ⇌ H+ + NADH + 2-Oxo-3-hydroxy-4-phosphobutanoate in the cytosol. Erythronate 4-phosphate (4per) dehydrogenase (EC 1.1.1.290), encoded by WP_071945233.1.
- L-Glutamate + 2-Oxo-3-hydroxy-4-phosphobutanoate ⇌ 2-Oxoglutarate + O-Phospho-4-hydroxy-L-threonine in the cytosol. O-Phospho-4-hydroxy-L-threonine:2-oxoglutarate aminotransferase (EC 2.6.1.52), encoded by WP_071941510.1.
- H2O + O-Phospho-4-hydroxy-L-threonine → 4-Hydroxy-L-threonine + Phosphate in the cytosol. 4-Hydroxy-L-threonine synthase (EC 4.2.3.1), encoded by WP_071944090.1.
- FAD + H+ + NADH → FADH2 + NAD+ in the cytosol. FAD reductase (EC 1.5.1.45), encoded by WP_071943012.1 or WP_071944204.1.
- FADH2 + 2 Fe3+ → FAD + 2 Fe2+ + 2 H+ in the cytosol. Fe(III) reduction, encoded by WP_071944204.1.
- Fe2+ + Protoporphyrin → 2 H+ + Protoheme in the cytosol. Ferrochelatase (EC 4.99.1.1), encoded by WP_071944638.1.
- ATP + FADH2 + 2 Fe2+ + H2O + SufBCD with bound [2Fe-2S] cluster + 2 SufSE with bound sulfur → ADP + FAD + 7 H+ + Phosphate + SufBCD with two bound [2Fe-2S] clusters + 2 SufSE sulfur acceptor complex in the cytosol. SUF [2Fe-2S] Synthesis II, no gene assigned.
- FADH2 + 2 H+ + SufBCD with two bound [2Fe-2S] clusters → FAD + SufBCD with bound [4Fe-4S] cluster in the cytosol. SUF [4Fe-4S] Reduction, encoded by WP_071941916.1 and WP_071941917.1 and WP_071941918.1.
- 4 H+ + SufBCD with bound [4Fe-4S] cluster → [4Fe-4S] iron-sulfur cluster + SufBCD scaffold complex in the cytosol. SUF [4Fe-4S] Transfer, no gene assigned.
- [4Fe-4S] iron-sulfur cluster + 2 S-Adenosyl-L-methionine + H+ + NAD+ + Octanoate (protein bound) → [2Fe-2S] iron-sulfur cluster + 2 5'-Deoxyadenosine + 2 Fe2+ + Lipoate (protein bound) + 2 L-Methionine + NADH in the cytosol. Lipoate synthase, encoded by WP_071945576.1.
- [2Fe-2S] iron-sulfur cluster + S-Adenosyl-L-methionine + Dethiobiotin → [2Fe-1S] desulfurated iron-sulfur cluster + Biotin + 5'-Deoxyadenosine + H+ + L-Methionine in the cytosol. Biotin synthase, encoded by WP_071945512.1.
- [2Fe-1S] desulfurated iron-sulfur cluster + ATP + H2O + SufBCD scaffold complex + SufSE with bound sulfur → ADP + 5 H+ + Phosphate + SufBCD with bound [2Fe-2S] cluster + SufSE sulfur acceptor complex in the cytosol. SUF [2Fe-2S] regeneration, encoded by WP_071941915.1 and WP_071941916.1 and WP_071941917.1 and WP_071941918.1 and WP_071946192.1.
- L-Cysteine + SufSE sulfur acceptor complex → L-Alanine + SufSE with bound sulfur in the cytosol. SUF Cysteine desulfuration, encoded by WP_071941915.1 and WP_071946192.1.
- Fe2+ + Sirohydrochlorin → 3 H+ + Siroheme in the cytosol. Sirohydrochlorin ferrochelatase (EC 4.99.1.4), encoded by WP_071943097.1 or WP_083582180.1.
- ATP + L-Cysteine + L-Glutamate → ADP + Gamma-L-Glutamyl-L-cysteine + H+ + Phosphate in the cytosol. Gamma-glutamylcysteine synthetase (EC 6.3.2.2), encoded by WP_071942082.1.
- ATP + Gamma-L-Glutamyl-L-cysteine + Glycine → ADP + Reduced glutathione + H+ + Phosphate in the cytosol. Glutathione synthetase (EC 6.3.2.3), encoded by WP_071943460.1.
- Formaldehyde + Reduced glutathione ⇌ Hydroxymethylglutathione in the cytosol. Formaldehyde glutathione ligase (spontaneous) (EC 4.4.1.22), spontaneous (no gene).
- Hydroxymethylglutathione + NAD+ ⇌ S-Formylglutathione + H+ + NADH in the cytosol. Formaldehyde dehydrogenase (EC 1.1.1, 1.1.1.284), encoded by WP_071944718.1.
- S-Formylglutathione + H2O → Formate + Reduced glutathione + H+ in the cytosol. S-Formylglutathione hydralase (EC 3.1.2.12), encoded by WP_071944720.1.
- Oxidized glutathione + H+ + NADPH ⇌ 2 Reduced glutathione + NADP+ in the cytosol. Glutathione oxidoreductase (EC 1.8.1.7), encoded by WP_071944413.1 or WP_071946224.1.
- Reduced glutathione + H2O → Cys-Gly + L-Glutamate in the periplasm. Glutathione hydralase (periplasmic) (EC 3.4.19, 3.4.19.13), encoded by WP_071941981.1.
- GTP + H2O → 2-Amino-4-hydroxy-6-(erythro-1,2,3-trihydroxypropyl)dihydropteridine triphosphate + Formate + H+ in the cytosol. GTP cyclohydrolase I (EC 3.5.4.16), encoded by WP_071945521.1.
- 2-Amino-4-hydroxy-6-(erythro-1,2,3-trihydroxypropyl)dihydropteridine triphosphate + H2O → Dihydroneopterin monophosphate + H+ + Diphosphate in the cytosol. Dihydroneopterin triphosphate pyrophosphatase (EC 3.6.1.67), encoded by WP_071941766.1 or WP_071944592.1 or WP_071945669.1 or WP_071946604.1.
- Dihydroneopterin monophosphate + H2O → Dihydroneopterin + Phosphate in the cytosol. Dihydroneopterin monophosphate dephosphorylase (EC 3.6.1.-), encoded by WP_071944592.1 or WP_071945669.1 or WP_071946091.1 or WP_071946604.1.
- GTP + 3 H2O → 2,5-Diamino-6-(ribosylamino)-4-(3H)-pyrimidinone 5'-phosphate + Formate + 2 H+ + Diphosphate in the cytosol. GTP cyclohydrolase II (25drapp) (EC 3.5.4.25), encoded by WP_071946854.1.
- 2,5-Diamino-6-(ribosylamino)-4-(3H)-pyrimidinone 5'-phosphate + H+ + H2O → 5-Amino-6-(5'-phosphoribosylamino)uracil + Ammonium in the cytosol. Diaminohydroxyphosphoribosylaminopryrimidine deaminase (25drapp) (EC 3.5.4.26), encoded by WP_083582154.1.
- 5-Amino-6-(5'-phosphoribosylamino)uracil + H+ + NADPH → 5-Amino-6-(5'-phosphoribitylamino)uracil + NADP+ in the cytosol. 5-amino-6-(5-phosphoribosylamino)uracil reductase (EC 1.1.1.193), encoded by WP_071946612.1 or WP_083582154.1.
- 5-Amino-6-(5'-phosphoribitylamino)uracil + H2O → 4-(1-D-Ribitylamino)-5-aminouracil + Phosphate in the cytosol. Pyrimidine phosphatase (EC 3.1.3.-), encoded by WP_071946671.1.
- ATP + GTP → AMP + Guanosine 3'-diphosphate 5'-triphosphate + H+ in the cytosol. GTP diphosphokinase (EC 2.7.6.5), encoded by WP_071941683.1.
- Guanosine 3'-diphosphate 5'-triphosphate + H2O → H+ + Phosphate + Guanosine 3',5'-bis(diphosphate) in the cytosol. Guanosine-5'-triphosphate,3'-diphosphate diphosphatase (EC 3.6.1.40), encoded by WP_071944197.1.
- H2O + Guanosine 3',5'-bis(diphosphate) → GDP + Diphosphate in the cytosol. Guanosine-3',5'-bis(diphosphate) 3'-diphosphatase (EC 3.1.7.2), encoded by WP_071943285.1.
- 4-Methyl-5-(2-hydroxyethyl)-thiazole + ATP → 4-Methyl-5-(2-phosphoethyl)-thiazole + ADP + H+ in the cytosol. Hydroxyethylthiazole kinase (EC 2.7.1.50), encoded by WP_071943012.1.
- 4-Amino-5-hydroxymethyl-2-methylpyrimidine + ATP → 4-Amino-2-methyl-5-phosphomethylpyrimidine + ADP + H+ in the cytosol. Hydroxymethylpyrimidine kinase (ATP) (EC 2.7.1.49), encoded by WP_071943379.1 or WP_071943546.1 or WP_071946750.1.
- Chorismate ⇌ Isochorismate in the cytosol. Isochorismate synthase (EC 5.4.4.2), no gene assigned.
- H+ + 1-hydroxy-2-methyl-2-(E)-butenyl 4-diphosphate + NADH → H2O + Isopentenyl diphosphate + NAD+ in the cytosol. 1-hydroxy-2-methyl-2-(E)-butenyl 4-diphosphate reductase (ipdp) (EC 1.17.1.2), encoded by WP_071941507.1 or WP_071943986.1.
- H+ + Octanoyl-ACP (n-C8:0ACP) → Acyl carrier protein + Octanoate (protein bound) in the cytosol. Lipoyl(octanoyl) transferase, encoded by WP_071945574.1.
- 3-Methyl-2-oxobutanoate + H2O + 5,10-Methylenetetrahydrofolate → 2-Dehydropantoate + 5,6,7,8-Tetrahydrofolate in the cytosol. 3-methyl-2-oxobutanoate hydroxymethyltransferase (EC 2.1.2.11), encoded by WP_071943676.1.
- 2-Dehydropantoate + H+ + NADPH → NADP+ + (R)-Pantoate in the cytosol. 2-dehydropantoate 2-reductase (EC 1.1.1.169), encoded by WP_071941679.1 or WP_071941921.1.
- H2O + NAD+ → AMP + 2 H+ + NMN in the cytosol. NAD diphosphatase (EC 3.6.1.9), encoded by WP_071944325.1 or WP_071946063.1.
- ATP + H+ + NMN → NAD+ + Diphosphate in the cytosol. Nicotinamide-nucleotide adenylyltransferase (EC 2.7.7.18), encoded by WP_071946283.1.
- ATP + NAD+ → ADP + H+ + NADP+ in the cytosol. NAD kinase (EC 2.7.1.23), encoded by WP_071941896.1.
- ATP + Deamino-NAD+ + Ammonium → AMP + H+ + NAD+ + Diphosphate in the cytosol. NAD synthase (nh3) (EC 6.3.1.5), encoded by WP_071944002.1.
- H2O + Nicotinamide → Nicotinate + Ammonium in the cytosol. Nicotinamidase (EC 3.5.1.19), encoded by WP_071942195.1.
- 2-Succinyl-6-hydroxy-2,4-cyclohexadiene-1-carboxylate → H2O + O-Succinylbenzoate in the cytosol. O-succinylbenzoate-CoA synthase (EC 4.2.1.113), encoded by WP_071946309.1.
- ATP + CoA + O-Succinylbenzoate → AMP + Diphosphate + O-Succinylbenzoyl-CoA in the cytosol. O-succinylbenzoate-CoA ligase (EC 6.2.1.26), encoded by WP_071942999.1.
- O-Succinylbenzoyl-CoA → CoA + 1,4-Dihydroxy-2-naphthoate in the cytosol. Naphthoate synthase (EC 4.1.3.36), no gene assigned.
- S-Adenosyl-L-methionine + NADPH + L-Tyrosine → P-Cresol + 5'-Deoxyadenosine + Dehydroglycine + H+ + L-Methionine + NADP+ in the cytosol. Tyrosine lyase (EC 4.1.99.19), encoded by WP_086830670.1.
- Coproporphyrinogen III + 2 H+ + O2 → 2 CO2 + 2 H2O + Protoporphyrinogen IX in the cytosol. Coproporphyrinogen oxidase (O2 required) (EC 1.3.3.3), encoded by WP_071942519.1.
- 1.5 O2 + Protoporphyrinogen IX → 3 H2O + Protoporphyrin in the cytosol. Protoporphyrinogen oxidase (aerobic) (EC 1.3.3.4), encoded by WP_071941861.1 or WP_071943377.1.
- 2 S-Adenosyl-L-methionine + Coproporphyrinogen III → 2 CO2 + 2 5'-Deoxyadenosine + 2 L-Methionine + Protoporphyrinogen IX in the cytosol. Oxygen Independent coproporphyrinogen-III oxidase (EC 1.3.99.22), encoded by WP_071943133.1 or WP_071943390.1.
- L-Glutamate 1-semialdehyde ⇌ 5-Amino-4-oxopentanoate in the cytosol. Glutamate-1-semialdehyde aminotransferase (EC 5.4.3.8), encoded by WP_071943381.1.
- 2 5-Amino-4-oxopentanoate → H+ + 2 H2O + Porphobilinogen in the cytosol. Porphobilinogen synthase (EC 4.2.1.24), encoded by WP_071944214.1.
- H2O + 4 Porphobilinogen → Hydroxymethylbilane + 4 Ammonium in the cytosol. Hydroxymethylbilane synthase (EC 4.3.1.8), encoded by WP_071943579.1.
- Hydroxymethylbilane → H2O + Uroporphyrinogen III in the cytosol. Uroporphyrinogen-III synthase (EC 4.2.1.75), encoded by WP_071943581.1.
- 2 S-Adenosyl-L-methionine + Uroporphyrinogen III → 2 S-Adenosyl-L-homocysteine + Dihydrosirohydrochlorin + H+ in the cytosol. Uroporphyrinogen methyltransferase (EC 2.1.1.107), encoded by WP_071943097.1 or WP_083582117.1 or WP_083582180.1.
- Dihydrosirohydrochlorin + NAD+ → H+ + NADH + Sirohydrochlorin in the cytosol. Sirohydrochlorin dehydrogenase (NAD) (EC 1.3.1.76), encoded by WP_071943097.1 or WP_083582180.1.
- 4 H+ + Uroporphyrinogen III → 4 CO2 + Coproporphyrinogen III in the cytosol. Uroporphyrinogen decarboxylase (uroporphyrinogen III) (EC 4.1.1.37), encoded by WP_071943491.1.
- L-Glutamyl-tRNA(Glu) + H+ + NADPH → L-Glutamate 1-semialdehyde + NADP+ + TRNA (Glu) in the cytosol. Glutamyl-tRNA reductase (EC 1.2.1.70), encoded by WP_071941863.1.
- ATP + L-Glutamate + TRNA (Glu) → AMP + L-Glutamyl-tRNA(Glu) + Diphosphate in the cytosol. Glutamyl-tRNA synthetase (EC 6.1.1.24), encoded by WP_071943685.1 or WP_071945105.1.